A KEGG organism pathway
Organism: Gadus morhua (Atlantic cod) (Eukaryotes > Animals > Fishes > other Teleostei)
Projected from a reference pathway through KEGG orthologs, so not all of it need apply to this organism.

Interactions and regulation (reference wiring, genes placed by orthology):
Key: -> activation, -| inhibition, => induced expression, =| repressed expression, --- binding, -+- dissociation, ..> indirect effect, -/- lost interaction, ... state change.
casp3a group (casp3a, 115551862 [CASP3], 115551863 [CASP3], 115551864 [CASP3], 115551865 [CASP3]) -> xkr9/xkr6b
casp3a group -| atp8a2 group (atp8a2, atp8a1, atp11c, atp11b, 115543667 [DRS2], 115533563 [ATP11], 115542268 [ATP11])
xkr9/xkr6b --- bsg
xkr9/xkr6b ... Phosphatidylserine
Phosphatidylserine --- gas6; pros1; adgrb1a/115536251 [ADGRB1]; stab1/stab2
gas6 --- mertka; axl; tyro3
mertka -> mapk3/mapk1 (indirect effect)
mapk3/mapk1 => ptgs2b; atp2a1l/atp2a2b (indirect effect)
ptgs2b -> Prostaglandin E2 (indirect effect)
Prostaglandin E2 -> ptger2b group (ptger2b, ptger2a, ptger4b, ptger4a, ptger4c, 115555512 [PTGER4])
ptger2b group -> creb1 (indirect effect)
creb1 => tgfb1a
atp2a1l/atp2a2b -| camk2g1/115540711 [CAMK2]/115546047 [CAMK2] (indirect effect)
axl --- elmo1
elmo1 --- dock1
dock1 -> rac1/rac1b
tyro3 --- elmo1
pros1 --- mertka; tyro3
adgrb1a/115536251 [ADGRB1] --- elmo1
stab1/stab2 --- gulp1a/115548877 [GULP1]
gulp1a/115548877 [GULP1] -> rac1/rac1b
atp8a2 group --- 115534311 [TMEM30]
atp8a2 group ... Phosphatidylserine
ATP --- p2ry2.1 group (p2ry2.1, p2ry6, 115528872 [P2RY2], 115560619 [P2RY2], 115560821 [P2RY2], 115561188 [P2RY2], 115561442 [P2RY2], 115561651 [P2RY2], 115561798 [P2RY12])
UTP --- p2ry2.1 group
Sphingosine 1-phosphate --- s1pr1
s1pr1 -> nfatc2a group (nfatc2a, nfatc1, nfatc3a, nfatc4, 115556810 [NFATC2])
nfatc2a group => epas1a group (epas1a, hif1aa, hif1al, arnt)
epas1a group => epoa
epoa --- epor
thbs1b/thbs1a --- cd36
cd36 -> map2k1/map2k2b/map2k2a (indirect effect)
map2k1/map2k2b/map2k2a phosphorylates mapk3/mapk1
ano6 group (ano6, ano3, ano4, ano5a, ano5b, ano7, ano9, ano9b) ... Phosphatidylserine
calr3b/calr/calr3a --- lrp1aa/115543056 [LRP1]; c1qa/c1qb/c1qc
c1qa/c1qb/c1qc --- lrp1aa/115543056 [LRP1]; scarf1
lrp1aa/115543056 [LRP1] --- gulp1a/115548877 [GULP1]
scarf1 --- gulp1a/115548877 [GULP1]
pecam1b --- pecam1b
pecam1b -> ptpn6
itgav --- itgb3b/itgb3a/itgb5
itgb3b/itgb3a/itgb5 --- ptk2aa
ptk2aa phosphorylates bcar1
bcar1 --- crkl
crkl -> dock1 (binding/association)
adam17b group (adam17b, adam17a, adam10a, adam9b, adam9a, 115550437 [ADAM10]) -| mertka
megf10/megf11/115558651 [MEGF10_11] --- c1qa/c1qb/c1qc; gulp1a/115548877 [GULP1]
rab5ab group (rab5ab, rab5b, rab5c, 115535339 [RAB5A], 115531050 [RAB5C]) --- tgfbrap1 group (tgfbrap1, vps8, vps11, vps16, vps18, vps33a, 115544039 [VPS3])
mapk3/mapk1 -> cebpb
cebpb => pparg
pparg --- rxraa/115545518 [RXRA]
pparg => mertka; gas6; cd36
S-Adenosyl-L-methionine -> dnmt3aa/dnmt3ab
dnmt3aa/dnmt3ab -| dusp4 group (dusp4, dusp5, dusp16, dusp2, dusp8a, dusp7) (indirect effect)
dusp4 group -| mapk3/mapk1
NAD+ -> sirt1
sirt1 -> pbx1b
pbx1b => il10
slc66a1/slc66a1l ... L-Arginine
vps11 group (vps11, vps16, vps18, vps33a, vps39, vps41) --- 115556538 [RAB7A]/si:dkey-13a21.4/115557352 [RAB7A]
mapkapk2a ... alox5a (phosphorylation)
lipf -> nr1h3; ppardb/pparg
nr1h3 => tgfb1a
pla2g15 -> ppardb/pparg

Genes:
uqcrfs1 (115551399): ubiquinol-cytochrome c reductase iron-sulfur subunit [K00411; EC 7.1.1.8]
alox5a (115559667): arachidonate 5-lipoxygenase [K00461; EC 1.13.11.34]
lipf (115530937): lysosomal acid lipase/cholesteryl ester hydrolase [K01052; EC 3.1.1.13]
caspa (115539033): caspase-1-A-like isoform X1 [K01370; EC 3.4.22.36]
115560686: caspase-13-like isoform X1 [K01370; EC 3.4.22.36]
115560691: caspase-13-like isoform X1 [K01370; EC 3.4.22.36]
115561048: caspase-1-like [K01370; EC 3.4.22.36]
arg1 (115530761): arginase [K01476; EC 3.5.3.1]
arg2 (115544078): arginase [K01476; EC 3.5.3.1]
odc1 (115543922): ornithine decarboxylase [K01581; EC 4.1.1.17]
casp3a (115541046): caspase-3-like [K02187; EC 3.4.22.56]
115551862: caspase-3-like isoform X1 [K02187; EC 3.4.22.56]
115551863: caspase-3-like [K02187; EC 3.4.22.56]
115551864: caspase-3-like [K02187; EC 3.4.22.56]
115551865: caspase-3-like [K02187; EC 3.4.22.56]
pros1 (115558730): protein S [K03908]
c1qa (115556819): complement C1q subcomponent subunit C-like [K03986]
c1qb (115556822): complement C1q and tumor necrosis factor-related protein 9-like [K03987]
c1qc (115556821): complement C1q subcomponent subunit C-like isoform X1 [K03988]
ptger2b (115534469): prostaglandin E2 receptor EP2 subtype-like [K04259]
ptger2a (115542897): (RefSeq) prostaglandin E2 receptor EP2 subtype [K04259]
ptger4b (115542000): prostaglandin E2 receptor EP4 subtype-like isoform X1 [K04261]
ptger4a (115545843): prostaglandin E2 receptor EP4 subtype-like [K04261]
ptger4c (115548333): prostaglandin E2 receptor EP4 subtype-like [K04261]
115555512: prostaglandin E2 receptor EP4 subtype-like [K04261]
p2ry2.1 (115528812): P2Y purinoceptor 2-like [K04269]
115528872: P2Y purinoceptor 2-like [K04269]
115560619: P2Y purinoceptor 2-like isoform X1 [K04269]
115560821: P2Y purinoceptor 2-like [K04269]
115561188: P2Y purinoceptor 2-like [K04269]
115561442: P2Y purinoceptor 6-like [K04269]
115561651: P2Y purinoceptor 2-like isoform X1 [K04269]
p2ry6 (115561342): (RefSeq) P2Y purinoceptor 6 [K04272]
s1pr1 (115556317): (RefSeq) sphingosine 1-phosphate receptor 1 [K04288]
115561798: P2Y purinoceptor 12-like [K04298]
map2k1 (115551194): mitogen-activated protein kinase kinase 1 [K04368; EC 2.7.12.2]
map2k2b (115549448): dual specificity mitogen-activated protein kinase kinase 2-like [K04369; EC 2.7.12.2]
map2k2a (115556150): dual specificity mitogen-activated protein kinase kinase 2 [K04369; EC 2.7.12.2]
mapk3 (115532252): mitogen-activated protein kinase 1/3 [K04371; EC 2.7.11.24]
mapk1 (115546060): mitogen-activated protein kinase 1/3 [K04371; EC 2.7.11.24]
rac1 (115530820): (RefSeq) ras-related C3 botulinum toxin substrate 1 [K04392]
rac1b (115558590): ras-related C3 botulinum toxin substrate 1-like [K04392]
casp7 (115531037): (RefSeq) caspase-7 isoform X1 [K04397; EC 3.4.22.60]
115541915: caspase-7-like [K04397; EC 3.4.22.60]
crkl (115541945): crk-like protein [K04438]
mapkapk2a (115556956): mitogen-activated protein kinase-activated protein kinase 2 [K04443; EC 2.7.11.1]
nfatc1 (115536055): nuclear factor of activated T-cells, cytoplasmic 1 [K04446]
nfatc1 (115554503): nuclear factor of activated T-cells, cytoplasmic 1 [K04446]
dusp4 (115532223): dual specificity protein phosphatase [K04459; EC 3.1.3.16, 3.1.3.48]
dusp5 (115540826): dual specificity protein phosphatase [K04459; EC 3.1.3.16, 3.1.3.48]
dusp16 (115541437): dual specificity protein phosphatase [K04459; EC 3.1.3.16, 3.1.3.48]
dusp2 (115544975): dual specificity protein phosphatase [K04459; EC 3.1.3.16, 3.1.3.48]
dusp8a (115551457): dual specificity protein phosphatase [K04459; EC 3.1.3.16, 3.1.3.48]
dusp7 (115556833): dual specificity protein phosphatase [K04459; EC 3.1.3.16, 3.1.3.48]
ppardb (115540644): peroxisome proliferator-activated receptor delta [K04504]
camk2g1 (115530649): calcium/calmodulin-dependent protein kinase type II subunit gamma isoform X1 [K04515; EC 2.7.11.17]
115540711: calcium/calmodulin-dependent protein kinase type II delta 2 chain isoform X1 [K04515; EC 2.7.11.17]
115546047: LOW QUALITY PROTEIN: calcium/calmodulin-dependent protein kinase type II subunit beta-like [K04515; EC 2.7.11.17]
115543056: low-density lipoprotein receptor-related protein 1-like [K04550]
lrp1aa (115556942): low-density lipoprotein receptor-related protein 1-like [K04550]
115536251: adhesion G protein-coupled receptor B1-like [K04596]
adgrb1a (115554321): (RefSeq) adhesion G protein-coupled receptor B1 isoform X1 [K04596]
epor (115558525): erythropoietin receptor [K05079]
axl (115561074): AXL receptor tyrosine kinase [K05115; EC 2.7.10.1]
tyro3 (115543434): TYRO3 protein tyrosine kinase 3 [K05116; EC 2.7.10.1]
mertka (115559487): c-mer proto-oncogene tyrosine kinase [K05117; EC 2.7.10.1]
epoa (115529348): erythropoietin [K05437]
il10 (115557887): interleukin 10 [K05443]
gas6 (115558731): growth arrest-specific 6 [K05464]
ptpn6 (115553946): tyrosine-protein phosphatase non-receptor type 6 [K05697; EC 3.1.3.48]
ptk2aa (115536295): focal adhesion kinase 1-like isoform X1 [K05725; EC 2.7.10.2]
bcar1 (115550628): breast cancer anti-estrogen resistance 1 [K05726]
atp2a1l (115530701): sarcoplasmic/endoplasmic reticulum calcium ATPase 1 [K05853; EC 7.2.2.10]
atp2a2b (115541808): sarcoplasmic/endoplasmic reticulum calcium ATPase 2 isoform X1 [K05853; EC 7.2.2.10]
creb1 (115538698): cyclic AMP-responsive element-binding protein 1 [K05870]
adam17b (115534521): disintegrin and metalloproteinase domain-containing protein 17-like isoform X1 [K06059; EC 3.4.24.86]
adam17a (115543713): (RefSeq) disintegrin and metalloproteinase domain-containing protein 17 isoform X1 [K06059; EC 3.4.24.86]
pla2g15 (115551357): lysophospholipase III [K06129; EC 3.1.1.5]
cd36 (115532374): (RefSeq) platelet glycoprotein 4 [K06259]
pecam1b (115540426): platelet/endothelial cell adhesion molecule [K06471]
itgav (115560962): (RefSeq) integrin alpha-V isoform X1 [K06487]
itgb3b (115530629): (RefSeq) integrin beta-3 [K06493]
itgb3a (115559050): integrin beta-3-like [K06493]
bsg (115555493): (RefSeq) basigin isoform X1 [K06535]
itgb5 (115533256): (RefSeq) integrin beta-5 isoform X1 [K06588]
115550437: disintegrin and metalloproteinase domain-containing protein 10-like [K06704; EC 3.4.24.81]
adam10a (115559067): (RefSeq) disintegrin and metalloproteinase domain-containing protein 10 isoform X1 [K06704; EC 3.4.24.81]
adam9b (115530858): disintegrin and metalloproteinase domain-containing protein 9-like [K06834; EC 3.4.24.-]
adam9a (115545926): (RefSeq) disintegrin and metalloproteinase domain-containing protein 9 isoform X1 [K06834; EC 3.4.24.-]
ptpn11a (115532049): tyrosine-protein phosphatase non-receptor type 11 [K07293; EC 3.1.3.48]
ptpn11b (115540146): tyrosine-protein phosphatase non-receptor type 11 [K07293; EC 3.1.3.48]
rab14l (115541411): (RefSeq) ras-related protein Rab-14 [K07881]
115545897: ras-related protein Rab-14-like isoform X1 [K07881]
115535339: ras-related protein Rab-5A [K07887]
rab5ab (115553903): LOW QUALITY PROTEIN: ras-related protein Rab-5A-like [K07887]
rab5b (115532770): ras-related protein Rab-5B-like [K07888]
115531050: ras-related protein Rab-5C-like [K07889]
rab5c (115532521): (RefSeq) ras-related protein Rab-5C [K07889]
115556538: ras-related protein rab7 [K07897; EC 3.6.5.2]
si:dkey-13a21.4 (115556786): ras-related protein rab7-like [K07897; EC 3.6.5.2]
115557352: ras-related protein rab7-like [K07897; EC 3.6.5.2]
calr3b (115548379): calreticulin-like [K08057]
calr (115555116): calreticulin-like [K08057]
calr3a (115555258): (RefSeq) calreticulin-3 [K08057]
115541029: MFS transporter, MCT family, solute carrier family 16 (monocarboxylic acid transporters), member 1 [K08179]
slc16a1a (115552228): MFS transporter, MCT family, solute carrier family 16 (monocarboxylic acid transporters), member 1 [K08179]
epas1a (115531593): hypoxia-inducible factor 1 alpha [K08268]
hif1aa (115543958): hypoxia-inducible factor 1 alpha [K08268]
hif1al (115560760): hypoxia-inducible factor 1 alpha [K08268]
si:dkey-165a24.9 (115529258): probable G-protein coupled receptor 132 [K08426]
115534900: probable G-protein coupled receptor 132 [K08426]
rxraa (115532083): retinoid X receptor alpha [K08524]
115545518: retinoid X receptor alpha [K08524]
pparg (115556951): peroxisome proliferator-activated receptor gamma [K08530]
nr1h3 (115559179): liver X receptor alpha [K08536]
arnt (115553933): aryl hydrocarbon receptor nuclear translocator [K09097]
pbx1b (115556048): pre-B-cell leukemia transcription factor 1 [K09355]
cebpb (115545520): CCAAT/enhancer binding protein (C/EBP), beta [K10048]
ch25hl2 (115542957): cholesterol 25-hydroxylase-like protein 2 [K10223; EC 1.14.99.38]
sirt1 (115560111): NAD-dependent protein deacetylase sirtuin 1 [K11411; EC 2.3.1.286]
ptgs2b (115555681): prostaglandin-endoperoxide synthase 2 [K11987; EC 1.14.99.1]
elmo1 (115535271): engulfment and cell motility protein 1 [K12366]
sgk1 (115534631): serum/glucocorticoid-regulated kinase 1 [K13302; EC 2.7.11.1]
si:ch211-195b13.1 (115535349): serum/glucocorticoid-regulated kinase 1 [K13302; EC 2.7.11.1]
tgfb1a (115561812): transforming growth factor beta-1 proprotein-like [K13375]
dock1 (115530828): (RefSeq) dedicator of cytokinesis protein 1 isoform X1 [K13708]
atp8a2 (115537559): phospholipid-transporting ATPase [K14802; EC 7.6.2.1]
115543667: phospholipid-transporting ATPase [K14802; EC 7.6.2.1]
atp8a1 (115551922): phospholipid-transporting ATPase [K14802; EC 7.6.2.1]
pla2g6 (115540571): calcium-independent phospholipase A2 [K16343; EC 3.1.1.4]
thbs1b (115534170): thrombospondin-1-like [K16857]
thbs1a (115543658): thrombospondin-1-like [K16857]
nfatc2a (115544318): nuclear factor of activated T-cells, cytoplasmic 2 [K17332]
115556810: nuclear factor of activated T-cells, cytoplasmic 2 [K17332]
nfatc3a (115558319): nuclear factor of activated T-cells, cytoplasmic 3-like isoform X1 [K17333]
nfatc4 (115549324): nuclear factor of activated T-cells, cytoplasmic 4 [K17334]
dnmt3aa (115534709): DNA (cytosine-5)-methyltransferase 3 [K17398; EC 2.1.1.37]
dnmt3ab (115543523): DNA (cytosine-5)-methyltransferase 3 [K17398; EC 2.1.1.37]
stab2 (115542441): stabilin-2 [K19013]
stab1 (115556915): stabilin-1 [K19020]
ano5a (115550456): anoctamin-5 [K19480]
ano5b (115558451): anoctamin-5 [K19480]
ano3 (115550455): anoctamin-3 [K19498]
ano4 (115542165): anoctamin-4 [K19499]
ano6 (115532234): anoctamin-6 [K19500]
ano7 (115561053): anoctamin-7 [K19501]
ano9 (115551539): anoctamin-9 [K19503]
ano9b (115559223): anoctamin-9 [K19503]
115544039: transforming growth factor-beta receptor-associated protein 1-like [K20177]
tgfbrap1 (115558255): (RefSeq) transforming growth factor-beta receptor-associated protein 1 [K20177]
vps8 (115560450): LOW QUALITY PROTEIN: vacuolar protein sorting-associated protein 8 homolog [K20178]
vps11 (115547000): (RefSeq) vacuolar protein sorting-associated protein 11 homolog [K20179]
vps16 (115542068): (RefSeq) vacuolar protein sorting-associated protein 16 homolog isoform X1 [K20180]
vps18 (115534788): (RefSeq) vacuolar protein sorting-associated protein 18 homolog [K20181]
vps33a (115554245): (RefSeq) vacuolar protein sorting-associated protein 33A [K20182]
vps39 (115544057): (RefSeq) vam6\/Vps39-like protein isoform X1 [K20183]
vps41 (115537109): (RefSeq) vacuolar protein sorting-associated protein 41 homolog [K20184]
gulp1a (115533221): (RefSeq) PTB domain-containing engulfment adapter protein 1 isoform X1 [K23285]
115548877: PTB domain-containing engulfment adapter protein 1-like [K23285]
slc66a1 (115540094): solute carrier family 66 (lysosomal lysine-arginine transporter), member 1 [K23678]
slc66a1l (115560771): solute carrier family 66 (lysosomal lysine-arginine transporter), member 1 [K23678]
megf10 (115542786): (RefSeq) multiple epidermal growth factor-like domains protein 10 [K24068]
megf11 (115551168): (RefSeq) multiple epidermal growth factor-like domains protein 11 isoform X1 [K24068]
115558651: multiple epidermal growth factor-like domains protein 11 isoform X1 [K24068]
scarf1 (115560650): (RefSeq) scavenger receptor class F member 1 [K24318]
xkr6b (115533952): XK-related protein 6 [K26811]
xkr9 (115536892): XK-related protein 9 [K26814]
115533563: phospholipid-transporting ATPase [K26934; EC 7.6.2.1]
115542268: phospholipid-transporting ATPase [K26934; EC 7.6.2.1]
atp11c (115551967): phospholipid-transporting ATPase [K26934; EC 7.6.2.1]
atp11b (115555446): phospholipid-transporting ATPase [K26934; EC 7.6.2.1]
115534311: cell cycle control protein 50A-like [K26935]

This pathway is Efferocytosis - Gadus morhua (Atlantic cod).
KEGG pathway gmh04148
Class: Cellular Processes > Transport and catabolism
